Cenococcum geophilum 1.058
==========================

Carbohydrate-active enzymes of this genome, by CAZy family (locus or protein name [GenBank protein]).
Taxonomy ID: 5570
Lineage: cellular organisms; Eukaryota; Opisthokonta; Fungi; Dikarya; Ascomycota; saccharomyceta; Pezizomycotina; leotiomyceta; dothideomyceta; Dothideomycetes; Pleosporomycetidae; Gloniales; Gloniaceae; Cenococcum
Glycoside Hydrolases (GH) in 188 proteins; GlycosylTransferases (GT) in 96 proteins; Polysaccharide Lyases (PL) in 2 proteins; Carbohydrate Esterases (CE) in 16 proteins; Auxiliary Activitys (AA) in 64 proteins; Carbohydrate-Binding Modules (CBM) in 38 proteins

GH1
  V2W45_1250026 [XTI92654.1]
  V2W45_1236310 [XTI86941.1]
GH2
  V2W45_1433921 [XTI93765.1]
  V2W45_1343121 [XTI88303.1]
  V2W45_992334 [XTI94993.1]
GH3
  V2W45_1231125 [XTI85913.1]
  V2W45_1460808 [XTI92675.1]
  V2W45_1344139 (fragment) [XTI89381.1]
  V2W45_1503055 [XTI94989.1]
  V2W45_44156 [XTI82619.1]
  V2W45_1505321 [XTI96080.1]
  V2W45_1338761 (fragment) [XTI83674.1]
  V2W45_1399694 [XTI89019.1]
  V2W45_1473917 [XTI94809.1]
  V2W45_1497674 [XTI92667.1]
  V2W45_1251480 [XTI93970.1]
  V2W45_1441704 [XTI94773.1]
GH5
  V2W45_1466222 [XTI85311.1]
  V2W45_1345368 [XTI90695.1]
  V2W45_1239841 [XTI88868.1]
  V2W45_585964 (fragment) [XTI89630.1]
  V2W45_1435412 [XTI93997.1]
  V2W45_1466411 [XTI85541.1]
  V2W45_1227322 [XTI82490.1]
  V2W45_1470588 [XTI90634.1]
  V2W45_1521141 [XTI88924.1]
  V2W45_740644 [XTI91694.1]
GH6
  V2W45_1235183 [XTI86062.1]
GH7
  V2W45_1255362 (fragment) [XTI94630.1]
  V2W45_1511568 [XTI89577.1]
GH12
  V2W45_1028983 [XTI95500.1]
  V2W45_1031644 [XTI95536.1]
  V2W45_1248693 [XTI93073.1]
GH13
  V2W45_171772 [XTI84349.1]
  V2W45_899925 [XTI93796.1]
  V2W45_1378279 [XTI85936.1]
  V2W45_1473481 [XTI94274.1]
  V2W45_393228 [XTI87156.1]
  V2W45_88924 [XTI83215.1]
GH13+GH133
  V2W45_807031 [XTI92571.1]
GH13+GT5
  V2W45_1367497 [XTI84348.1]
  V2W45_397205 [XTI87220.1]
  V2W45_1236548 [XTI88899.1]
GH15
  V2W45_1466995 [XTI86228.1]
  V2W45_103839 [XTI83417.1]
GH16
  V2W45_1240171 [XTI88068.1]
  V2W45_1229081 [XTI84367.1]
  V2W45_1521583 [XTI89544.1]
  V2W45_1472558 [XTI93136.1]
  V2W45_1389004 [XTI87427.1]
  V2W45_82271 [XTI83122.1]
  V2W45_1473574 [XTI94394.1]
  V2W45_1244108 [XTI90544.1]
  V2W45_1470807 [XTI90925.1]
  V2W45_1254715 [XTI96050.1]
  V2W45_1232127 [XTI86575.1]
  V2W45_1237143 [XTI88950.1]
  V2W45_1336587 [XTI95330.1]
  V2W45_1228535 [XTI82134.1]
  V2W45_1395688 [XTI88319.1]
  V2W45_1226501 [XTI82600.1]
GH17
  V2W45_77714 [XTI83045.1]
  V2W45_1332527 [XTI90358.1]
  V2W45_499308 [XTI88518.1]
  V2W45_1338242 [XTI83119.1]
  V2W45_1316084 (fragment) [XTI91034.1]
  V2W45_1033416 [XTI95569.1]
GH18
  V2W45_1255592 [XTI95369.1]
  V2W45_1479129 [XTI84155.1]
  V2W45_1516434 (fragment) [XTI82323.1]
  V2W45_1326870 [XTI83501.1]
  V2W45_1243634 [XTI90947.1]
  V2W45_1474801 (fragment) [XTI95912.1]
GH18+CBM18
  V2W45_625624 [XTI90131.1]
GH20
  V2W45_475518 [XTI88224.1]
  V2W45_464582 [XTI88067.1]
GH23
  V2W45_1245636 [XTI90953.1]
GH25
  V2W45_1332650 [XTI90508.1]
GH27
  V2W45_142023 (fragment) [XTI83939.1]
  V2W45_1379157 (fragment) [XTI86041.1]
  V2W45_1471143 [XTI91344.1]
GH27+CBMnc
  V2W45_1240463 [XTI88075.1]
GH28
  V2W45_1464812 [XTI83551.1]
  V2W45_1466334 [XTI85446.1]
  V2W45_1474622 [XTI95687.1]
  V2W45_1420341 [XTI91945.1]
  V2W45_1498224 (fragment) [XTI92980.1]
  V2W45_1473627 [XTI94460.1]
  V2W45_1474952 (fragment) [XTI96089.1]
GH29
  V2W45_1469765 [XTI89611.1]
GH31
  V2W45_374098 [XTI86901.1]
  V2W45_1422551 [XTI92300.1]
  V2W45_1497851 [XTI92769.1]
  V2W45_1474063 [XTI94987.1]
  V2W45_1451864 [XTI96137.1]
  V2W45_1452182 [XTI96170.1]
  V2W45_1442910 [XTI94892.1]
GH32
  V2W45_700446 [XTI91050.1]
GH35
  V2W45_1396775 [XTI88554.1]
GH36
  V2W45_1227442 [XTI84197.1]
GH37
  V2W45_1253265 [XTI94484.1]
GH38
  V2W45_1255360 [XTI96162.1]
GH43
  V2W45_1341889 (fragment) [XTI87023.1]
  V2W45_1466913 (fragment) [XTI86135.1]
  V2W45_1035961 [XTI95597.1]
  V2W45_904993 [XTI93864.1]
GH45
  V2W45_1226101 [XTI83381.1]
GH47
  V2W45_1271169 [XTI82757.1]
  V2W45_1234326 [XTI85100.1]
  V2W45_749600 [XTI91808.1]
  V2W45_1466257 [XTI85356.1]
  V2W45_1241616 [XTI91165.1]
  V2W45_226268 [XTI85149.1]
  V2W45_1435322 [XTI93976.1]
  V2W45_682061 [XTI90833.1]
  V2W45_1459517 [XTI91016.1]
GH51
  V2W45_1472818 (fragment) [XTI93458.1]
  V2W45_1343575 [XTI88789.1]
GH53
  V2W45_472882 [XTI88179.1]
GH55
  V2W45_1443440 [XTI94986.1]
  V2W45_1473957 [XTI94861.1]
  V2W45_1412516 [XTI90952.1]
  V2W45_1466666 [XTI85850.1]
  V2W45_897931 [XTI93777.1]
  V2W45_1416074 [XTI91371.1]
GH63
  V2W45_1471352 [XTI91624.1]
GH65+CBMnc
  V2W45_1232938 [XTI84805.1]
GH71
  V2W45_1439741 [XTI94574.1]
  V2W45_1326246 [XTI82744.1]
GH72
  V2W45_1237778 [XTI87412.1]
  V2W45_1364280 [XTI83888.1]
  V2W45_1326710 [XTI83310.1]
  V2W45_1251206 [XTI94510.1]
GH72+CBM43
  V2W45_1467278 [XTI86566.1]
  V2W45_1459436 [XTI90914.1]
GH75
  V2W45_1327039 [XTI83707.1]
GH76
  V2W45_76180 [XTI83027.1]
  V2W45_839181 [XTI92979.1]
  V2W45_1276380 [XTI85379.1]
  V2W45_1469416 [XTI89178.1]
  V2W45_547389 [XTI89126.1]
GH78
  V2W45_1337599 (fragment) [XTI82408.1]
  V2W45_221088 [XTI85046.1]
GH79
  V2W45_1236832 [XTI88393.1]
  V2W45_1460981 (fragment) [XTI92875.1]
  V2W45_1383276 [XTI86668.1]
GH81
  V2W45_1234449 [XTI86274.1]
  V2W45_1248241 [XTI91548.1]
GH85
  V2W45_1406619 [XTI90004.1]
GH88
  V2W45_1466173 (fragment) [XTI85254.1]
GH89
  V2W45_1342632 (fragment) [XTI87796.1]
GH92
  V2W45_1339404 [XTI84354.1]
  V2W45_1342113 [XTI87251.1]
  V2W45_1349681 [XTI95257.1]
GH93
  V2W45_1465669 (fragment) [XTI84638.1]
  V2W45_947433 [XTI94426.1]
GH95
  V2W45_1467475 [XTI86799.1]
GH115
  V2W45_1333787 [XTI91916.1]
GH125
  V2W45_1464550 [XTI83224.1]
  V2W45_1251040 [XTI93849.1]
GH128
  V2W45_1329138 [XTI86287.1]
  V2W45_1227383 [XTI83025.1]
  V2W45_1393245 [XTI88000.1]
GH131
  V2W45_1233940 (fragment) [XTI86063.1]
GH132
  V2W45_139598 [XTI83912.1]
GH142
  V2W45_1240482 (fragment) [XTI88245.1]
GH152
  V2W45_1251638 [XTI93766.1]
GH154
  V2W45_1226630 (fragment) [XTI84304.1]
GHnc
  V2W45_945497 [XTI94403.1]
  V2W45_177523 [XTI84435.1]
  V2W45_1477120 [XTI83186.1]
  V2W45_1336724 [XTI95489.1]
  V2W45_1429285 [XTI93134.1]
  V2W45_1428515 [XTI93040.1]
  V2W45_1234429 [XTI85277.1]
  V2W45_1363094 [XTI83709.1]
  V2W45_1241644 [XTI89752.1]
  V2W45_1472322 [XTI92815.1]
GHnc+CBM50
  V2W45_1340085 [XTI85104.1]
GT1
  V2W45_574555 [XTI89520.1]
  V2W45_1472185 [XTI92663.1]
  V2W45_1514837 [XTI94159.1]
  V2W45_1482089 (fragment) [XTI85543.1]
  V2W45_1234667 [XTI86210.1]
  V2W45_826870 [XTI92808.1]
GT2
  V2W45_1236425 [XTI87820.1]
  V2W45_190347 [XTI84623.1]
  V2W45_1332622 [XTI90479.1]
  V2W45_1335937 [XTI94558.1]
  V2W45_1451468 [XTI96101.1]
  V2W45_1338090 [XTI82963.1]
  V2W45_814210 [XTI92646.1]
  V2W45_182190 [XTI84504.1]
  V2W45_1472190 (fragment) [XTI92670.1]
  V2W45_749774 [XTI91810.1]
  V2W45_1522294 [XTI90545.1]
  V2W45_845014 [XTI93074.1]
  V2W45_1346105 [XTI91514.1]
  V2W45_1256598 [XTI95499.1]
  V2W45_1243431 [XTI90480.1]
  V2W45_1032358 [XTI95552.1]
GT3
  V2W45_376635 [XTI86935.1]
GT4
  V2W45_1224690 [XTI83516.1]
  V2W45_1468476 [XTI88044.1]
  V2W45_1331862 [XTI89566.1]
  V2W45_767236 [XTI92023.1]
  V2W45_893569 [XTI93716.1]
GT8
  V2W45_1250152 [XTI92204.1]
  V2W45_1466458 [XTI85602.1]
  V2W45_1501219 [XTI94158.1]
  V2W45_1248465 [XTI92096.1]
  V2W45_1377444 [XTI85815.1]
  V2W45_1465228 [XTI84077.1]
  V2W45_1415755 [XTI91345.1]
  V2W45_1471800 [XTI92178.1]
GT15
  V2W45_136773 [XTI83882.1]
  V2W45_479676 [XTI88292.1]
  V2W45_372840 [XTI86880.1]
GT20
  V2W45_352836 [XTI86669.1]
  V2W45_322620 [XTI86347.1]
  V2W45_332902 [XTI86475.1]
GT21
  V2W45_1456322 [XTI87087.1]
GT22
  V2W45_1240285 [XTI88115.1]
  V2W45_604115 [XTI89816.1]
  V2W45_1474872 [XTI95989.1]
  V2W45_1334151 [XTI92384.1]
GT24
  V2W45_1509307 [XTI86484.1]
GT31
  V2W45_1241373 (fragment) [XTI89852.1]
  V2W45_1225511 [XTI82446.1]
GT32
  V2W45_1317492 [XTI92058.1]
  V2W45_74893 [XTI83017.1]
  V2W45_1467209 [XTI86489.1]
GT33
  V2W45_1248670 [XTI91970.1]
GT34
  V2W45_1451259 [XTI96091.1]
  V2W45_1474404 [XTI95410.1]
  V2W45_1463739 [XTI82177.1]
GT35
  V2W45_1470595 [XTI90643.1]
GT39
  V2W45_622099 [XTI90078.1]
GT41
  V2W45_658586 [XTI90525.1]
GT48
  V2W45_689323 [XTI90913.1]
GT50
  V2W45_1226687 [XTI84371.1]
GT57
  V2W45_1522331 [XTI90599.1]
  V2W45_1449200 [XTI95786.1]
GT58
  V2W45_1225143 [XTI83524.1]
GT59
  V2W45_1243292 [XTI89865.1]
GT62
  V2W45_140158 [XTI83917.1]
  V2W45_94166 [XTI83308.1]
  V2W45_596989 [XTI89754.1]
GT66
  V2W45_1296485 [XTI95727.1]
GT69
  V2W45_1374874 [XTI85485.1]
  V2W45_1246650 [XTI92205.1]
  V2W45_395277 [XTI87184.1]
  V2W45_1338072 [XTI82947.1]
  V2W45_489460 [XTI88399.1]
GT71
  V2W45_1344397 [XTI89649.1]
GT76
  V2W45_1374793 [XTI85459.1]
GT90
  V2W45_1436875 [XTI94172.1]
  V2W45_1469786 [XTI89638.1]
  V2W45_1334207 (fragment) [XTI92454.1]
  V2W45_1408349 [XTI90339.1]
GTnc
  V2W45_1349171 [XTI94734.1]
  V2W45_1439342 [XTI94520.1]
  V2W45_827950 [XTI92823.1]
  V2W45_1473907 [XTI94798.1]
  V2W45_1479501 [XTI84368.1]
  V2W45_1473590 [XTI94414.1]
  V2W45_1349753 [XTI95332.1]
  V2W45_902839 [XTI93839.1]
  V2W45_1466451 [XTI85595.1]
  V2W45_1327114 [XTI83791.1]
  V2W45_1469239 [XTI88951.1]
  V2W45_1307189 [XTI86925.1]
PL3
  V2W45_1229967 [XTI85520.1]
PL42
  V2W45_488791 [XTI88394.1]
CE1
  V2W45_1421517 [XTI92129.1]
CE3
  V2W45_369971 [XTI86845.1]
CE4
  V2W45_1251169 [XTI93682.1]
  V2W45_1473784 [XTI94647.1]
CE8
  V2W45_1348937 [XTI94497.1]
  V2W45_1231540 [XTI84636.1]
CE9
  V2W45_1472737 [XTI93369.1]
  V2W45_291128 [XTI85914.1]
CE12
  V2W45_1465611 [XTI84558.1]
CE16
  V2W45_217724 [XTI85005.1]
  V2W45_1471748 [XTI92102.1]
  V2W45_1466423 [XTI85556.1]
CEnc
  V2W45_1469262 [XTI88982.1]
  V2W45_1469204 (fragment) [XTI88913.1]
  V2W45_1224252 [XTI82877.1]
AA1
  V2W45_1343172 (fragment) [XTI88361.1]
  V2W45_1240435 [XTI88797.1]
  V2W45_174907 [XTI84391.1]
  V2W45_1288809 [XTI91938.1]
  V2W45_1353524 [XTI82467.1]
  V2W45_1255298 [XTI95470.1]
  V2W45_887210 [XTI93637.1]
  V2W45_256853 [XTI85508.1]
  V2W45_900467 [XTI93802.1]
  V2W45_1284268 [XTI91347.1]
  V2W45_1339949 [XTI84945.1]
  V2W45_1498317 [XTI93026.1]
AA2
  V2W45_1466474 (fragment) [XTI85621.1]
  V2W45_1331813 [XTI89513.1]
  V2W45_1273672 [XTI84571.1]
AA3
  V2W45_1468120 (fragment) [XTI87588.1]
  V2W45_1467789 [XTI87187.1]
  V2W45_1371880 (fragment) [XTI85002.1]
  V2W45_1339072 (fragment) [XTI84007.1]
  V2W45_1523474 [XTI92290.1]
  V2W45_1235381 [XTI87975.1]
  V2W45_1233357 [XTI85400.1]
  V2W45_1466627 [XTI85796.1]
  V2W45_1515553 [XTI95171.1]
  V2W45_1464216 (fragment) [XTI82784.1]
  V2W45_1251726 [XTI93118.1]
  V2W45_1428132 [XTI92997.1]
  V2W45_1356636 [XTI82876.1]
  V2W45_539001 [XTI89009.1]
  V2W45_169421 [XTI84315.1]
  V2W45_1359424 [XTI83207.1]
  V2W45_1371872 (fragment) [XTI85001.1]
  V2W45_1248759 [XTI92207.1]
  V2W45_1467267 [XTI86555.1]
  V2W45_241296 [XTI85339.1]
AA4
  V2W45_1474508 [XTI95535.1]
AA5
  V2W45_389482 [XTI87106.1]
  V2W45_940551 [XTI94317.1]
  V2W45_172924 [XTI84366.1]
AA6
  V2W45_1474848 [XTI95967.1]
AA8
  V2W45_1474003 [XTI94911.1]
AA9
  V2W45_1237689 [XTI88297.1]
  V2W45_1468486 [XTI88058.1]
  V2W45_1464297 (fragment) [XTI82898.1]
  V2W45_1332930 (fragment) [XTI90862.1]
  V2W45_1412212 (fragment) [XTI90863.1]
  V2W45_995422 [XTI95029.1]
AA9+CBM1
  V2W45_1236576 [XTI87798.1]
AA11
  V2W45_1474723 (fragment) [XTI95816.1]
  V2W45_1348272 [XTI93797.1]
  V2W45_159342 [XTI84176.1]
  V2W45_1202665 [XTI93387.1]
  V2W45_1466921 [XTI86147.1]
  V2W45_1239515 [XTI86944.1]
  V2W45_1493870 (fragment) [XTI90768.1]
  V2W45_1434312 [XTI93836.1]
AA12
  V2W45_1240524 [XTI88716.1]
AA14
  V2W45_1254012 [XTI95712.1]
AA16
  V2W45_1471301 [XTI91559.1]
AAnc
  V2W45_1348560 [XTI94110.1]
  V2W45_1408041 [XTI90297.1]
CBM1+GH45
  V2W45_165838 (fragment) [XTI84272.1]
CBM1+GH5
  V2W45_1243756 [XTI90091.1]
CBM12
  V2W45_1466073 [XTI85131.1]
CBM13
  V2W45_1340869 [XTI85940.1]
CBM18
  V2W45_1255633 [XTI96065.1]
CBM18+AA1
  V2W45_1325975 [XTI82390.1]
CBM18+AA7
  V2W45_619669 [XTI90036.1]
CBM18+CBM18+AA5
  V2W45_1257159 [XTI95215.1]
CBM18+CBM18+CBM18
  V2W45_1416071 [XTI91370.1]
CBM18+CBM18+GH18
  V2W45_1368164 [XTI84441.1]
  V2W45_1472936 [XTI93618.1]
  V2W45_1522920 [XTI91478.1]
CBM18+CE4+CBM18
  V2W45_1254293 [XTI94884.1]
CBM18+GH16
  V2W45_369259 [XTI86839.1]
CBM21
  V2W45_1226489 [XTI82935.1]
CBM48
  V2W45_947325 [XTI94424.1]
CBM48+GH13
  V2W45_1245938 [XTI89988.1]
CBM50
  V2W45_1228985 [XTI82405.1]
  V2W45_26282 [XTI82406.1]
  V2W45_1238211 [XTI87915.1]
CBM50+CBM50
  V2W45_1348098 [XTI93621.1]
  V2W45_1522082 [XTI90219.1]
CBM50+CBM50+CBM50
  V2W45_1228050 [XTI84440.1]
  V2W45_886118 [XTI93619.1]
  V2W45_1416995 [XTI91479.1]
  V2W45_1251364 [XTI93623.1]
CBM50+CBM50+GHnc
  V2W45_1228025 [XTI82297.1]
CBM52
  V2W45_1231129 [XTI85444.1]
CBM63
  V2W45_1234307 [XTI86544.1]
CBMnc
  V2W45_1038848 [XTI95636.1]
  V2W45_1346622 [XTI92070.1]